Homologous recombination - Mesomycoplasma ovipneumoniae
KEGG pathway moe03440
Organism: Mesomycoplasma ovipneumoniae (Prokaryotes > Bacteria > Mycoplasmatota > Mesomycoplasma)
The steps and any description are KEGG's general ones. This genome's genes are matched to them by orthology.
Only part of this genome's gene assignments is listed here.
Class: Genetic Information Processing > Replication and repair

Homologous recombination (HR) is essential for the accurate repair of DNA double-strand breaks (DSBs), potentially lethal lesions. HR takes place in the late S-G2 phase of the cell cycle and involves the generation of a single-stranded region of DNA, followed by strand invasion, formation of a Holliday junction, DNA synthesis using the intact strand as a template, branch migration and resolution. It is investigated that RecA/Rad51 family proteins play a central role. The breast cancer susceptibility protein Brca2 and the RecQ helicase BLM (Bloom syndrome mutated) are tumor suppressors that maintain genome integrity, at least in part, through HR.

## Genes
* dnaC (NCTC10151_00673): replicative DNA helicase [K02314; EC 5.6.2.3]
* dnaG (NCTC10151_00751): DNA primase [K02316; EC 2.7.7.101]
* dnaE (NCTC10151_00184): DNA polymerase III subunit alpha [K02337; EC 2.7.7.7]
* dnaN (NCTC10151_00017): DNA polymerase III subunit beta [K02338; EC 2.7.7.7]
* holA (NCTC10151_00387): DNA polymerase III subunit delta [K02340; EC 2.7.7.7]
* dnaH (NCTC10151_00640): DNA polymerase III subunit delta' [K02341; EC 2.7.7.7]
* dnaX (NCTC10151_00644): DNA polymerase III subunit gamma/tau [K02343; EC 2.7.7.7]
* ruvB_2 (NCTC10151_00006): holliday junction DNA helicase RuvB [K03551; EC 5.6.2.4]
* ruvB_3 (NCTC10151_00222): holliday junction DNA helicase RuvB [K03551; EC 5.6.2.4]
* recA (NCTC10151_00772): recombination protein RecA [K03553]
* pcrA_2 (NCTC10151_00219): ATP-dependent DNA helicase UvrD/PcrA/SRS2 [K03657; EC 5.6.2.4]
* recU (NCTC10151_00756): recombination protein U [K03700]
* polC (NCTC10151_00082): DNA polymerase III subunit alpha, Gram-positive type [K03763; EC 2.7.7.7]
* recR (NCTC10151_00642): recombination protein RecR [K06187]
